Pathway: Teichoic acid biosynthesis - Tenuifilum thalassicum
KEGG pathway ttz00552
Organism: Tenuifilum thalassicum (Prokaryotes > Bacteria > Bacteroidota > Tenuifilum)
Genes are placed on KEGG's reference pathway by orthology. The organism may not use every step.
Class: Metabolism > Glycan biosynthesis and metabolism

[Reactions]
di-trans,poly-cis-Undecaprenyl diphosphate => di-trans,poly-cis-Undecaprenyl phosphate. di-trans,poly-cis-Undecaprenyl diphosphate + H2O <=> di-trans,poly-cis-Undecaprenyl phosphate + Orthophosphate (R05627, EC 3.6.1.27). Catalysed by undecaprenyl-diphosphatase: FHG85_11850; undecaprenyl-diphosphatase: FHG85_12090.
